Pathway: Sulfur metabolism - Oreochromis aureus (blue tilapia)
KEGG pathway oau00920
Organism: Oreochromis aureus (blue tilapia) (Eukaryotes > Animals > Fishes > other Teleostei)
The steps and any description are KEGG's general ones. This genome's genes are matched to them by orthology.
Class: Metabolism > Energy metabolism

[Reactions]
- Sulfate <=> Adenylyl sulfate. ATP + Sulfate <=> Diphosphate + Adenylyl sulfate (R00529, EC 2.7.7.4). Catalysed by 3'-phosphoadenosine 5'-phosphosulfate synthase: papss1 (116330020), 116333796.
- Adenylyl sulfate => 3'-Phosphoadenylyl sulfate. ATP + Adenylyl sulfate <=> ADP + 3'-Phosphoadenylyl sulfate (R00509, EC 2.7.1.25). Catalysed by 3'-phosphoadenosine 5'-phosphosulfate synthase: papss1, 116333796.
- 3'-Phosphoadenylyl sulfate => Adenylyl sulfate. 3'-Phosphoadenylyl sulfate + H2O <=> Adenylyl sulfate + Orthophosphate (R00508, EC 3.1.3.7). Catalysed by 3'(2'), 5'-bisphosphate nucleotidase: bpnt1 (116312750); Golgi-resident PAP phosphatase: bpnt2 (116313223).
- Sulfite => Sulfate. Sulfite + Oxygen + H2O <=> Sulfate + Hydrogen peroxide (R00533, EC 1.8.3.1). Catalysed by sulfite oxidase: suox (116326642).
- Hydrogen sulfide => S-Sulfanylglutathione. Hydrogen sulfide + Glutathione + Quinone <=> S-Sulfanylglutathione + Hydroquinone (R11929, EC 1.8.5.8). Catalysed by eukaryotic sulfide quinone oxidoreductase: sqor (116332636).
- S-Sulfanylglutathione => Sulfite. S-Sulfanylglutathione + Oxygen + H2O <=> Glutathione + Sulfite (R08678, EC 1.13.11.18). Catalysed by sulfur dioxygenase: 116325105, ethe1 (116325120), 116325138.
- Methanethiol => Hydrogen sulfide. Methanethiol + Oxygen + H2O <=> Hydrogen sulfide + Formaldehyde + Hydrogen peroxide (R01851, EC 1.8.3.4). Catalysed by methanethiol oxidase: selenbp1 (116327690).
- Thiosulfate => Sulfite. Thiosulfate + Cyanide ion <=> Sulfite + Thiocyanate (R01931, EC 2.8.1.1). Catalysed by thiosulfate/3-mercaptopyruvate sulfurtransferase: 116312587, mpst (116327848).
